Organism: Martinezella multihospitum. Proteins placed by automatic annotation (unreviewed entries).

Sub-pathway: xanthine from guanine
Step 1 of 1: guanine deaminase (EC 3.5.4.3). Genes: GA0061103_3706 (A0A1C3VGV2), GA0061103_4528 (A0A1C3VYS7)
  guanine + H2O + H(+) = xanthine + NH4(+) [RHEA:14665]

Pathway: guanine degradation (purine metabolism) in Martinezella multihospitum.
